# Drug metabolism - other enzymes - Stegodyphus dumicola
KEGG pathway sdm00983
Organism: Stegodyphus dumicola (Eukaryotes > Animals > other Arthropods > Chelicerates)
Derived from the reference map by orthology, which does not show that the pathway is active here.
Class: Metabolism > Xenobiotics biodegradation and metabolism

## Reactions
  Capecitabine (JAN/USP/INN) => 5'-Deoxy-5-fluorocytidine. Capecitabine + H2O <=> 5'-Deoxy-5-fluorocytidine + 1-Pentanol + CO2 (R08220, EC 3.1.1.1). Catalysed by carboxylesterase 1: LOC118198124 (118198124).
  5'-Deoxy-5-fluorocytidine => Doxifluridine (JP19/INN). 5'-Deoxy-5-fluorocytidine + H2O <=> 5'-Deoxy-5-fluorouridine + Ammonia (R08221, EC 3.5.4.5). Catalysed by cytidine deaminase: 118200493.
  Doxifluridine (JP19/INN) => Fluorouracil (JP19/USP/INN). 5'-Deoxy-5-fluorouridine + Orthophosphate <=> 5-FU + 5-Deoxyribose-1-phosphate (R08222, EC 2.4.2.4). Catalysed by thymidine phosphorylase: 118188833.
  Fluorouracil (JP19/USP/INN) => 5,6-Dihydro-5-fluorouracil. 5-FU + NADPH + H+ <=> 5,6-Dihydro-5-fluorouracil + NADP+ (R08226, EC 1.3.1.2). Catalysed by dihydropyrimidine dehydrogenase (NADP+): su(r) (118196045).
  5,6-Dihydro-5-fluorouracil => alpha-Fluoro-beta-ureidopropionic acid. 5,6-Dihydro-5-fluorouracil + H2O <=> alpha-Fluoro-beta-ureidopropionic acid (R08227, EC 3.5.2.2). Catalysed by dihydropyrimidinase: 118190608.
  alpha-Fluoro-beta-ureidopropionic acid => alpha-Fluoro-beta-alanine. alpha-Fluoro-beta-ureidopropionic acid + H2O <=> alpha-Fluoro-beta-alanine + CO2 + Ammonia (R08228, EC 3.5.1.6). Catalysed by beta-ureidopropionase: pyd3 (118189320).
  Fluorouracil (JP19/USP/INN) <=> 5-Fluorouridine. 5-FU + alpha-D-Ribose 1-phosphate <=> 5-Fluorouridine + Orthophosphate (R08229, EC 2.4.2.3). Catalysed by uridine phosphorylase: LOC118182496 (118182496), LOC118196488 (118196488).
  5-Fluorouridine => 5-Fluorouridine monophosphate. 5-Fluorouridine + ATP <=> 5-Fluorouridine monophosphate + ADP (R08232, EC 2.7.1.48). Catalysed by uridine kinase: l(2)k01209 (118190782), Uck (118182132).
  5-Fluorouridine monophosphate => 5-Fluorouridine diphosphate. ATP + 5-Fluorouridine monophosphate <=> ADP + 5-Fluorouridine diphosphate (R11891, EC 2.7.4.14). Catalysed by UMP-CMP kinase: Cmpk (118190408).
  5-Fluorouridine diphosphate => 5-Fluorodeoxyuridine diphosphate. 5-Fluorodeoxyuridine diphosphate + Thioredoxin disulfide + H2O <=> 5-Fluorouridine diphosphate + Thioredoxin (R11893, EC 1.17.4.1). Catalysed by ribonucleoside-diphosphate reductase subunit M1: RnrL (118196209); ribonucleoside-diphosphate reductase subunit M2: RnrS (118205582).
  5-Fluorodeoxyuridine diphosphate => 5-Fluorodeoxyuridine triphosphate. ATP + 5-Fluorodeoxyuridine diphosphate <=> ADP + 5-Fluorodeoxyuridine triphosphate (R11895, EC 2.7.4.6). Catalysed by nucleoside-diphosphate kinase: 118185227, awd (118185508), nmdyn-D7 (118186054).
  5-Fluorodeoxyuridine monophosphate => 5-Fluorodeoxyuridine diphosphate. ATP + 5-Fluorodeoxyuridine monophosphate <=> ADP + 5-Fluorodeoxyuridine diphosphate (R11892, EC 2.7.4.14). Catalysed by UMP-CMP kinase: Cmpk.
  5-Fluorouridine diphosphate => 5-Fluorouridine triphosphate. ATP + 5-Fluorouridine diphosphate <=> ADP + 5-Fluorouridine triphosphate (R11894, EC 2.7.4.6). Catalysed by nucleoside-diphosphate kinase: 118185227, awd, nmdyn-D7.
  Fluorouracil (JP19/USP/INN) <=> Floxuridine (USP/INN). 5-FU + 2-Deoxy-D-ribose 1-phosphate <=> 5-Fluorodeoxyuridine + Orthophosphate (R08230, EC 2.4.2.4). Catalysed by thymidine phosphorylase: 118188833.
  Floxuridine (USP/INN) => 5-Fluorodeoxyuridine monophosphate. 5-Fluorodeoxyuridine + ATP <=> 5-Fluorodeoxyuridine monophosphate + ADP (R08233, EC 2.7.1.21). Catalysed by thymidine kinase: 118194978.
  Fluorouracil (JP19/USP/INN) => 5-Fluorouridine monophosphate. 5-FU + 5-Phospho-alpha-D-ribose 1-diphosphate <=> 5-Fluorouridine monophosphate + Diphosphate (R08231, EC 2.4.2.10). Catalysed by uridine monophosphate synthetase: 118200708, 118179386.
  6-Methylmercaptopurine => 6-Methylthiopurine 5'-monophosphate ribonucleotide. 6-Methylmercaptopurine + 5-Phospho-alpha-D-ribose 1-diphosphate <=> 6-Methylthiopurine 5'-monophosphate ribonucleotide + Diphosphate (R08238, EC 2.4.2.8). Catalysed by hypoxanthine phosphoribosyltransferase: LOC118200138 (118200138), LOC118181377 (118181377).
  Mercaptopurine (INN) => 6-Thioinosine-5'-monophosphate. 6-Mercaptopurine + 5-Phospho-alpha-D-ribose 1-diphosphate <=> 6-Thioinosine-5'-monophosphate + Diphosphate (R08237, EC 2.4.2.8). Catalysed by hypoxanthine phosphoribosyltransferase: LOC118200138, LOC118181377.
  6-Thioinosine-5'-monophosphate => 6-Thioxanthine 5'-monophosphate. 6-Thioinosine-5'-monophosphate + NAD+ + H2O <=> 6-Thioxanthine 5'-monophosphate + NADH + H+ (R08240, EC 1.1.1.205). Catalysed by IMP dehydrogenase: ras (118191633).
  6-Thioxanthine 5'-monophosphate => 6-Thioguanosine monophosphate. 6-Thioxanthine 5'-monophosphate + ATP + L-Glutamine + H2O <=> 6-Thioguanosine monophosphate + AMP + Diphosphate + L-Glutamate (R08244, EC 6.3.5.2). Catalysed by GMP synthase (glutamine-hydrolysing): bur (118193559).
  6-Mercaptopurine ribonucleoside triphosphate => 6-Thioinosine-5'-monophosphate. 6-Mercaptopurine ribonucleoside triphosphate + H2O <=> 6-Thioinosine-5'-monophosphate + Diphosphate (R08243, EC 3.6.1.66). Catalysed by XTP/dITP diphosphohydrolase: 118185761.
  Tioguanine (INN) => 6-Thioguanosine monophosphate. Thioguanine + 5-Phospho-alpha-D-ribose 1-diphosphate <=> 6-Thioguanosine monophosphate + Diphosphate (R08245, EC 2.4.2.8). Catalysed by hypoxanthine phosphoribosyltransferase: LOC118200138, LOC118181377.
  N-Acetylisoniazid => Isonicotinic acid + Acetylhydrazine. N-Acetylisoniazid + H2O <=> Acetylhydrazine + Isonicotinic acid (R08249, EC 3.1.1.1). Catalysed by carboxylesterase 1: LOC118198124.
  Hepatotoxins => R-S-Glutathione. Hepatotoxins + Glutathione <=> R-S-Glutathione (R11905, EC 2.5.1.18). Catalysed by glutathione S-transferase: 118200555, 118188738, 118190147, 118205230, 118182819, 118194855, 118185563, 118187024, 118187633.
  Isoniazid (JP19/USP/INN) => Hydrazine + Isonicotinic acid. Isoniazid + H2O <=> Isonicotinic acid + Hydrazine (R08251, EC 3.1.1.1). Catalysed by carboxylesterase 1: LOC118198124.
  Irinotecan (INN) => SN-38. Irinotecan + H2O <=> SN-38 + 1,4'-Bipiperidine-1'-carboxylic acid (R08255, EC 3.1.1.1). Catalysed by carboxylesterase 1: LOC118198124.
  SN38 glucuronide => SN-38. SN38 glucuronide + H2O <=> SN-38 + D-Glucuronate (R08260, EC 3.2.1.31). Catalysed by beta-glucuronidase: 118192473.
  NPC => SN-38. NPC + H2O <=> SN-38 + 4-Amino-1-piperidinecarboxylic acid (R08258, EC 3.1.1.1). Catalysed by carboxylesterase 1: LOC118198124.
